Target: Nans
Organism: Mus musculus (translated from human by orthology)
Evidence: text mining, prediction, high-throughput screens or automatic expansion of pathway diagrams; not curated as such by hand
Identifier: Q99J77
Protein name: N-acetylneuraminate-9-phosphate synthase

Text-mined or predicted regulation:
Transcription factors without a cited paper, each regulates transcription of Nans: Atf1 [RegNetwork, TRED, DoRothEA confidence D]; Ctcf, Fos, Hnf4a, Stat1, Tfap2c [PAZAR, DoRothEA confidence D]; E2f5, Irf9, Nfyb, Sox9, Zbtb33 [ReMap, DoRothEA confidence D]; Egr1 [HOCOMOCO, PAZAR, DoRothEA confidence C]